RNA processing > RNA modification > N6-threonylcarbamoylation > threonylcarbamoyl-AMP synthase (SUA5)
Triticum dicoccoides, MapMan bin assignment (PLAZA 5.0)

Identifier: 16.5.2.1
Parent bin: RNA processing > RNA modification > N6-threonylcarbamoylation

Genes assigned to this bin (4):
- TRIDC4BG044800
- TRIDC4AG006330
- TRIDC7AG033760
- TRIDC7BG025040
